Organism: Triticum turgidum
Source: MapMan bin assignment (PLAZA 5.0)

Genes assigned to this bin (2):
- TRITD7Bv1G121590
- TRITD7Av1G164570

MapMan bin: Photosynthesis > photophosphorylation > photosystem II > PS-II complex > component PsbY
Identifier: 1.1.1.2.13
Parent bin: Photosynthesis > photophosphorylation > photosystem II > PS-II complex
